Menaquinone biosynthesis in Azoarcus indigens

Class: Quinol/quinone metabolism. Proteins placed by automatic annotation (unreviewed entries).

Sub-pathway: menaquinol from 1,4-dihydroxy-2-naphthoate
Step 2 of 2: demethylmenaquinone methyltransferase (EC 2.1.1.163); 2-methoxy-6-polyprenyl-1,4-benzoquinol methylase (EC 2.1.1.201). Genes: ubiE (C7389_12386, A0A4V3BLI9)
  a 2-demethylmenaquinol + S-adenosyl-L-methionine = a menaquinol + S-adenosyl-L-homocysteine + H(+) [RHEA:42640]
  a 2-methoxy-6-(all-trans-polyprenyl)benzene-1,4-diol + S-adenosyl-L-methionine = a 5-methoxy-2-methyl-3-(all-trans-polyprenyl)benzene-1,4-diol + S-adenosyl-L-homocysteine + H(+) [RHEA:28286]
